EMBL GEMs Sinorhizobium fredii NGR234: Transport, Outer Membrane
Organism: Sinorhizobium fredii NGR234
22 reactions and 7 genes.
The model file names no subsystems; reactions are grouped by the subsystem or pathway that their identifiers have in BiGG, VMH, KEGG or MetaCyc, so a group may be only a fragment of its pathway.

1. Ketogluconate transport via diffusion  extracellular to periplasm (2DHGLCNtex)
   2-Dehydro-D-gluconate [extracellular space] <-> 2-Dehydro-D-gluconate [periplasm]

2. 3-methylbutanoic acid transport via diffusion (extracellular to periplasm) (3MBtex)
   3-Methylbutanoic acid [extracellular space] <-> 3-Methylbutanoic acid [periplasm]
   Genes: YP_002825126.1 or YP_002828086.1

3. 3OXOADPt LPAREN ex RPAREN (3OXOADPt_ex)
   3-Oxoadipate [extracellular space] <-> 3-Oxoadipate [periplasm]

4. 4-hydroxybenzaldehyde transport via diffusion (extracellular to periplasm) (4HBALDtex)
   4-Hydroxybenzaldehyde [extracellular space] <-> 4-Hydroxybenzaldehyde [periplasm]
   Genes: YP_002825126.1 or YP_002828086.1

5. 4-Hydroxybenzoate transport (extracellular) (4HBZtex)
   4-Hydroxybenzoate [extracellular space] <-> 4-Hydroxybenzoate [periplasm]
   Genes: YP_002825126.1 or YP_002828086.1

6. Adenosine transport via diffusion (extracellular to periplasm) (ADNtex)
   Adenosine [extracellular space] <-> Adenosine [periplasm]

7. Arsenate transporter (extracellular to periplasm) (ASO4tex)
   Arsenate [extracellular space] <-> Arsenate [periplasm]
   Genes: YP_002825126.1 or YP_002828086.1

8. Benzaldehyde transport via diffusion (Extra-organism to periplasm) (BZALtex)
   Benzaldehyde [periplasm] <-> Benzaldehyde [extracellular space]
   Genes: YP_002825126.1 or YP_002828086.1

9. Benzoate transport via diffusion (extracellular to periplasm) (BZtex)
   Benzoate [extracellular space] <-> Benzoate [periplasm]
   Genes: YP_002825126.1 or YP_002828086.1

10. Cromate transport via diffusion (extracellular to periplasm) (CRO4tex)
   Chromate [extracellular space] <-> Chromate [periplasm]
   Genes: YP_002825126.1 or YP_002828086.1

11. Fe-enterobactin transport via ton system (extracellular) (FEENTERtonex)
   Fe-enterobactin [extracellular space] + H+ [periplasm] -> H+ [cytosol] + Fe-enterobactin [periplasm]

12. Guanine transport via diffusion (extracellular to periplasm) (GUAtex)
   Guanine [extracellular space] <-> Guanine [periplasm]
   Genes: YP_002825126.1 or YP_002828086.1

13. 4-hydroxyphenylacetate transport via diffusion (extracellular to periplasm) (HPAtex)
   4-Hydroxyphenylacetate [extracellular space] <-> 4-Hydroxyphenylacetate [periplasm]
   Genes: YP_002822668.1 or YP_002827539.1

14. Isobutyrate transport via diffusion (extracellular to periplasm) (IBTtex)
   Isobutyrate [extracellular space] <-> Isobutyrate [periplasm]
   Genes: YP_002825126.1 or YP_002828086.1

15. KDO(2)-lipid IV A transport via vector (periplasm to extracellular) (K2L4Atex)
   KDO(2)-lipid IV(A) [periplasm] -> KDO(2)-lipid IV(A) [extracellular space]

16. Oxalate:Formate antiporter (extracellular to periplasm) (OXFOtex)
   Oxalate [extracellular space] <-> Oxalate [periplasm]
   Genes: YP_002825126.1 or YP_002828086.1

17. Toluene  outer membrane porin transport (TOLtex)
   Toluene [extracellular space] <-> Toluene [periplasm]
   Genes: YP_002825126.1 or YP_002828086.1

18. Uridine transport via diffusion (extracellular to periplasm) (URItex)
   Uridine [extracellular space] <-> Uridine [periplasm]

19. Novobiocin transport via diffusion (extracellular to periplasm) (NOVBCNtex)
   Novobiocin [extracellular space] <-> Novobiocin [periplasm]
   Genes: none (spontaneous)

20. Novobiocin transport via TolC system (NOVBCNtpp)
   H+ [periplasm] + Novobiocin [periplasm] -> H+ [cytosol] + Novobiocin [extracellular space]
   Genes: YP_002825885.1 and YP_002827998.1 and YP_002827999.1

21. Rifampin transport via diffusion (extracellular to periplasm) (RFAMPtex)
   Rifampin [extracellular space] <-> Rifampin [periplasm]
   Genes: none (spontaneous)

22. Rifampin transport via TolC system (RFAMPtpp)
   H+ [periplasm] + Rifampin [periplasm] -> H+ [cytosol] + Rifampin [extracellular space]
   Genes: YP_002825885.1 and YP_002827998.1 and YP_002827999.1